A KEGG organism pathway
Organism: Rothia aeria (Prokaryotes > Bacteria > Actinomycetota > Rothia)
Derived from the reference map by orthology, which does not show that the pathway is active here.

[Reactions]
  L-Tyrosine => L-Tyrosyl-tRNA(Tyr). ATP + L-Tyrosine + tRNA(Tyr) <=> AMP + Diphosphate + L-Tyrosyl-tRNA(Tyr) (R02918, EC 6.1.1.1). Catalysed by tyrosyl-tRNA synthetase: RA11412_1322.
  L-Alanine => L-Alanyl-tRNA. ATP + L-Alanine + tRNA(Ala) <=> AMP + Diphosphate + L-Alanyl-tRNA (R03038, EC 6.1.1.7). Catalysed by alanyl-tRNA synthetase: RA11412_1892.
  L-Arginine => L-Arginyl-tRNA(Arg). ATP + L-Arginine + tRNA(Arg) <=> AMP + Diphosphate + L-Arginyl-tRNA(Arg) (R03646, EC 6.1.1.19). Catalysed by arginyl-tRNA synthetase: RA11412_1450.
  L-Asparaginyl-tRNA(Asn) => L-Aspartyl-tRNA(Asn). L-Asparaginyl-tRNA(Asn) + L-Glutamate + Orthophosphate + ADP <=> L-Aspartyl-tRNA(Asn) + L-Glutamine + ATP + H2O (R04212, EC 6.3.5.6). Catalysed by aspartyl-tRNA(Asn)/glutamyl-tRNA(Gln) amidotransferase subunit A: RA11412_1183; aspartyl-tRNA(Asn)/glutamyl-tRNA(Gln) amidotransferase subunit B: RA11412_1184; aspartyl-tRNA(Asn)/glutamyl-tRNA(Gln) amidotransferase subunit C: RA11412_1182.
  L-Cysteine => L-Cysteinyl-tRNA(Cys). ATP + L-Cysteine + tRNA(Cys) <=> AMP + Diphosphate + L-Cysteinyl-tRNA(Cys) (R03650, EC 6.1.1.16). Catalysed by cysteinyl-tRNA synthetase: RA11412_0005.
  Glutaminyl-tRNA => L-Glutamyl-tRNA(Gln). Glutaminyl-tRNA + L-Glutamate + Orthophosphate + ADP <=> L-Glutamyl-tRNA(Gln) + L-Glutamine + ATP + H2O (R03905, EC 6.3.5.7). Catalysed by aspartyl-tRNA(Asn)/glutamyl-tRNA(Gln) amidotransferase subunit A: RA11412_1183; aspartyl-tRNA(Asn)/glutamyl-tRNA(Gln) amidotransferase subunit B: RA11412_1184; aspartyl-tRNA(Asn)/glutamyl-tRNA(Gln) amidotransferase subunit C: RA11412_1182.
  Glycine => Glycyl-tRNA(Gly). ATP + Glycine + tRNA(Gly) <=> AMP + Diphosphate + Glycyl-tRNA(Gly) (R03654, EC 6.1.1.14). Catalysed by glycyl-tRNA synthetase: RA11412_1204.
  L-Histidine => L-Histidyl-tRNA(His). ATP + L-Histidine + tRNA(His) <=> AMP + Diphosphate + L-Histidyl-tRNA(His) (R03655, EC 6.1.1.21). Catalysed by histidyl-tRNA synthetase: RA11412_1903.
  L-Isoleucine => L-Isoleucyl-tRNA(Ile). ATP + L-Isoleucine + tRNA(Ile) <=> AMP + Diphosphate + L-Isoleucyl-tRNA(Ile) (R03656, EC 6.1.1.5). Catalysed by isoleucyl-tRNA synthetase: RA11412_2012.
  L-Leucine => L-Leucyl-tRNA. ATP + L-Leucine + tRNA(Leu) <=> AMP + Diphosphate + L-Leucyl-tRNA (R03657, EC 6.1.1.4). Catalysed by leucyl-tRNA synthetase: RA11412_1860.
  L-Lysine => L-Lysyl-tRNA. ATP + L-Lysine + tRNA(Lys) <=> AMP + Diphosphate + L-Lysyl-tRNA (R03658, EC 6.1.1.6). Catalysed by lysyl-tRNA synthetase, class II: RA11412_0716.
  L-Methionine => L-Methionyl-tRNA. ATP + L-Methionine + tRNA(Met) <=> AMP + Diphosphate + L-Methionyl-tRNA (R03659, EC 6.1.1.10). Catalysed by methionyl-tRNA synthetase: RA11412_1538.
  L-Methionyl-tRNA + 10-Formyltetrahydrofolate <=> Tetrahydrofolate + N-Formylmethionyl-tRNA (R03940, EC 2.1.2.9). Catalysed by methionyl-tRNA formyltransferase: RA11412_2154.
  L-Phenylalanine => L-Phenylalanyl-tRNA(Phe). ATP + L-Phenylalanine + tRNA(Phe) <=> AMP + Diphosphate + L-Phenylalanyl-tRNA(Phe) (R03660, EC 6.1.1.20). Catalysed by phenylalanyl-tRNA synthetase alpha chain: RA11412_1310; phenylalanyl-tRNA synthetase beta chain: RA11412_1312.
  L-Proline => L-Prolyl-tRNA(Pro). ATP + L-Proline + tRNA(Pro) <=> AMP + Diphosphate + L-Prolyl-tRNA(Pro) (R03661, EC 6.1.1.15). Catalysed by prolyl-tRNA synthetase: RA11412_1234.
  L-Serine => L-Seryl-tRNA(Ser). ATP + L-Serine + tRNA(Ser) <=> AMP + Diphosphate + L-Seryl-tRNA(Ser) (R03662, EC 6.1.1.11). Catalysed by seryl-tRNA synthetase: RA11412_0673.
  L-Threonine => L-Threonyl-tRNA(Thr). ATP + L-Threonine + tRNA(Thr) <=> AMP + Diphosphate + L-Threonyl-tRNA(Thr) (R03663, EC 6.1.1.3). Catalysed by threonyl-tRNA synthetase: RA11412_1930.
  L-Tryptophan => L-Tryptophanyl-tRNA(Trp). ATP + L-Tryptophan + tRNA(Trp) <=> AMP + Diphosphate + L-Tryptophanyl-tRNA(Trp) (R03664, EC 6.1.1.2). Catalysed by tryptophanyl-tRNA synthetase: RA11412_1019.
  L-Valine => L-Valyl-tRNA(Val). ATP + L-Valine + tRNA(Val) <=> AMP + Diphosphate + L-Valyl-tRNA(Val) (R03665, EC 6.1.1.9). Catalysed by valyl-tRNA synthetase: RA11412_2037.
  L-Aspartate => L-Aspartyl-tRNA(Asp). tRNA(Asp) + L-Aspartate + ATP <=> L-Aspartyl-tRNA(Asp) + Diphosphate + AMP (R05577, EC 6.1.1.12). Catalysed by aspartyl-tRNA synthetase: RA11412_1902.
  L-Glutamate => L-Glutamyl-tRNA(Glu). tRNA(Glu) + L-Glutamate + ATP <=> L-Glutamyl-tRNA(Glu) + Diphosphate + AMP (R05578, EC 6.1.1.17). Catalysed by glutamyl-tRNA synthetase: RA11412_1554, RA11412_2703.
  L-Serine => L-Seryl-tRNA(Sec). ATP + L-Serine + tRNA(Sec) <=> AMP + Diphosphate + L-Seryl-tRNA(Sec) (R08218, EC 6.1.1.11). Catalysed by seryl-tRNA synthetase: RA11412_0673.

[Other genes on the map]
  RA11412_2811: tRNA-Ala [K14218]
  RA11412_2813: tRNA-Ala [K14218]
  RA11412_2838: tRNA-Ala [K14218]
  RA11412_2803: tRNA-Arg [K14219]
  RA11412_2804: tRNA-Arg [K14219]
  RA11412_2829: tRNA-Arg [K14219]
  RA11412_2835: tRNA-Arg [K14219]
  RA11412_2824: tRNA-Asn [K14220]
  RA11412_2818: tRNA-Asp [K14221]
  RA11412_2846: tRNA-Cys [K14222]
  RA11412_2823: tRNA-Gln [K14223]
  RA11412_2844: tRNA-Gln [K14223]
  RA11412_2817: tRNA-Glu [K14224]
  RA11412_2833: tRNA-Glu [K14224]
  RA11412_2843: tRNA-Glu [K14224]
  RA11412_2832: tRNA-Gly [K14225]
  RA11412_2840: tRNA-Gly [K14225]
  RA11412_2847: tRNA-Gly [K14225]
  RA11412_2854: tRNA-Gly [K14225]
  RA11412_2834: tRNA-His [K14226]
  RA11412_2810: tRNA-Ile [K14227]
  RA11412_2807: tRNA-Leu [K14228]
  RA11412_2822: tRNA-Leu [K14228]
  RA11412_2830: tRNA-Leu [K14228]
  RA11412_2836: tRNA-Leu [K14228]
  RA11412_2837: tRNA-Leu [K14228]
  RA11412_2815: tRNA-Lys [K14229]
  RA11412_2831: tRNA-Lys [K14229]
  RA11412_2825: tRNA-Met [K14230]
  RA11412_2848: tRNA-Met [K14230]
  RA11412_2851: tRNA-Met [K14230]
  RA11412_2819: tRNA-Phe [K14231]
  RA11412_2821: tRNA-Pro [K14232]
  RA11412_2839: tRNA-Pro [K14232]
  RA11412_2816: tRNA-Ser [K14233]
  RA11412_2820: tRNA-Ser [K14233]
  RA11412_2805: tRNA-Thr [K14234]
  RA11412_2806: tRNA-Thr [K14234]
  RA11412_2850: tRNA-Thr [K14234]
  RA11412_2852: tRNA-Thr [K14234]
  RA11412_2855: tRNA-Thr [K14234]
  RA11412_2849: tRNA-Trp [K14235]
  RA11412_2853: tRNA-Tyr [K14236]
  RA11412_2841: tRNA-Val [K14237]
  RA11412_2842: tRNA-Val [K14237]
  RA11412_2845: tRNA-Val [K14237]

Name of this pathway: Aminoacyl-tRNA biosynthesis - Rothia aeria
KEGG pathway raj00970
Class: Genetic Information Processing > Translation
